Ligand: Timp3
Organism: Rattus norvegicus
Protein name: Metalloproteinase inhibitor 3

Receptors in cell-cell communication lists:
- Agtr2 (Type-2 angiotensin II receptor): listed by ConnectomeDB2025; inferred from the human pair; PMID 18344519
- Itga7 (Integrin alpha-7): listed by ConnectomeDB2025; inferred from the human pair; PMID 23830872
- Kdr (Vascular endothelial growth factor receptor 2): listed by ConnectomeDB2025; inferred from the human pair; PMID 12652295
- Lrp1 (Prolow-density lipoprotein receptor-related protein 1): listed by ConnectomeDB2025; inferred from the human pair; PMID 32694578
- Mmp2 (72 kDa type IV collagenase): listed by ConnectomeDB2025; inferred from the human pair; PMID 10196161